Phytoene biosynthesis in Aspergillus ibericus CBS 121593

Class: Carotenoid biosynthesis. Proteins placed by automatic annotation (unreviewed entries).

Sub-pathway: all-trans-phytoene from geranylgeranyl diphosphate
Step 1 of 1: 15-cis-phytoene synthase (EC 2.5.1.32); lycopene beta-cyclase (EC 5.5.1.19). Genes: BO80DRAFT_459379 (A0A395GKY7)
  2 (2E,6E,10E)-geranylgeranyl diphosphate = 15-cis-phytoene + 2 diphosphate [RHEA:34475]
  all-trans-lycopene = gamma-carotene [RHEA:32219]
  gamma-carotene = all-trans-beta-carotene [RHEA:32239]
